Organism: Loktanella salsilacus. Proteins placed by automatic annotation (unreviewed entries).

Member: tRNA-guanosine(34) preQ1 transglycosylase (EC 2.4.2.29). Genes: tgt (SAMN04488004_101110, A0A1I4BQP5)
  7-aminomethyl-7-carbaguanine + guanosine(34) in tRNA = 7-aminomethyl-7-carbaguanosine(34) in tRNA + guanine [RHEA:24104]
Member: S-adenosylmethionine:tRNA ribosyltransferase-isomerase (EC 2.4.99.17). Genes: queA (SAMN04488004_10183, A0A1I4BPJ1)
  7-aminomethyl-7-carbaguanosine(34) in tRNA + S-adenosyl-L-methionine = epoxyqueuosine(34) in tRNA + adenine + L-methionine + 2 H(+) [RHEA:32155]
Member: epoxyqueuosine reductase (EC 1.17.99.6). Genes: queG (SAMN04488004_108187, A0A1I4F8F5)
  epoxyqueuosine(34) in tRNA + AH2 = queuosine(34) in tRNA + A + H2O [RHEA:32159]

Pathway: tRNA-queuosine biosynthesis (trna modification) in Loktanella salsilacus.
